MapMan bin: Nutrient uptake > nitrogen assimilation > nitrate assimilation > nitrate reductase
Species: Acer truncatum
Database: MapMan bin assignment (PLAZA 5.0)
Identifier: 25.1.3.1
Parent bin: Nutrient uptake > nitrogen assimilation > nitrate assimilation

Genes assigned to this bin (2):
- Atru.chr13.1323
- Atru.chr13.1367
